# Nucleotide excision repair - Filifactor alocis
KEGG pathway faa03420
Organism: Filifactor alocis (Prokaryotes > Bacteria > Clostridia > Filifactor)
Projected from a reference pathway through KEGG orthologs, so not all of it need apply to this organism.
Only part of this genome's gene assignments is listed here.
Class: Genetic Information Processing > Replication and repair

[Genes]
ligA (HMPREF0389_00481): DNA ligase (NAD+) [K01972; EC 6.5.1.2]
HMPREF0389_00452: UvrD/REP helicase [K03657; EC 5.6.2.4]
uvrA (HMPREF0389_00406): excinuclease ABC subunit A [K03701]
uvrB (HMPREF0389_00407): excinuclease ABC subunit B [K03702]
uvrC (HMPREF0389_00009): excinuclease ABC subunit C [K03703]
mfd (HMPREF0389_00274): transcription-repair coupling factor [K03723; EC 5.6.2.4]
